MapMan bin: DNA damage response > nucleotide excision repair (NER) > multi-functional TFIIh complex > CAK kinase module > cyclin subunit
Species: Cucumis sativus L.
Database: MapMan bin assignment (PLAZA 5.0)
Identifier: 14.6.3.1.2
Parent bin: DNA damage response > nucleotide excision repair (NER) > multi-functional TFIIh complex > CAK kinase module

Genes assigned to this bin (1):
- CsaV3_6G042870
